A KEGG organism pathway
Organism: Bacillus albus (Prokaryotes > Bacteria > Bacilli > Bacillus)
Projected from a reference pathway through KEGG orthologs, so not all of it need apply to this organism.

## Reactions
L-4-Hydroxyphenylglycine + L-Arginine + L-Serine => Nocardicin G. 5 ATP + 3 L-4-Hydroxyphenylglycine + L-Arginine + L-Serine + H2O <=> 5 AMP + 5 Diphosphate + Nocardicin G + L-4-Hydroxyphenylglycyl-L-arginine (R10880). Catalysed by MbtH protein: QRY64_14095.
L-Aspartate => 4-Phospho-L-aspartate. ATP + L-Aspartate <=> ADP + 4-Phospho-L-aspartate (R00480, EC 2.7.2.4). Catalysed by aspartate kinase: QRY64_11185, dapG (QRY64_21630).
Sulfate => Adenylyl sulfate. ATP + Sulfate <=> Diphosphate + Adenylyl sulfate (R00529, EC 2.7.7.4). Catalysed by sulfate adenylyltransferase: sat (QRY64_09535).
Pyruvate + L-Aspartate 4-semialdehyde => (2S,4S)-4-Hydroxy-2,3,4,5-tetrahydrodipicolinate. L-Aspartate 4-semialdehyde + Pyruvate <=> (2S,4S)-4-Hydroxy-2,3,4,5-tetrahydrodipicolinate + H2O (R10147, EC 4.3.3.7). Catalysed by 4-hydroxy-tetrahydrodipicolinate synthase: dapA (QRY64_16260), dapA (QRY64_21625).
(2S,4S)-4-Hydroxy-2,3,4,5-tetrahydrodipicolinate => 2,3,4,5-Tetrahydrodipicolinate. 2,3,4,5-Tetrahydrodipicolinate + NAD+ + H2O <=> (2S,4S)-4-Hydroxy-2,3,4,5-tetrahydrodipicolinate + NADH + H+ (R04198, EC 1.17.1.8). Catalysed by 4-hydroxy-tetrahydrodipicolinate reductase: dapB (QRY64_10075).
(2S,4S)-4-Hydroxy-2,3,4,5-tetrahydrodipicolinate => 2,3,4,5-Tetrahydrodipicolinate. 2,3,4,5-Tetrahydrodipicolinate + NADP+ + H2O <=> (2S,4S)-4-Hydroxy-2,3,4,5-tetrahydrodipicolinate + NADPH + H+ (R04199, EC 1.17.1.8). Catalysed by 4-hydroxy-tetrahydrodipicolinate reductase: dapB.

## Other genes on the map
QRY64_14435: aspartate-semialdehyde dehydrogenase [K00133; EC 1.2.1.11]
asd (QRY64_21635): aspartate-semialdehyde dehydrogenase [K00133; EC 1.2.1.11]

This pathway is Monobactam biosynthesis - Bacillus albus.
KEGG pathway balu00261
Class: Metabolism > Biosynthesis of other secondary metabolites

Monobactams are beta-lactam antibiotics containing a monocyclic beta-lactam nucleus, which is structurally different from penicillin and cephalosporin core structures with another fused ring. This diagram shows biosynthesis of nocardicin A, a naturally occurring monobactam, via the pentapeptide formed by condensation of L-4-hydroxyphenylglycine (L-pHPG), L-arginine and L-serine. Other naturally occurring monobactams are also shown but the biosynthetic pathway is not yet fully characterized. Sulfazecin and other 3-aminomonobactamic acid derivatives are derived from serine or threonine, and tabtoxinine-beta-lactam is a phytotoxin. Aztreonam, a synthetic monobactam originally isolated as SQ 26,180 from Chromobacterium violaceum, is the first clinically used monobactam.
